Organism: Chenopodium quinoa
Source: MapMan bin assignment (PLAZA 5.0)

Class-B endo-1,4-beta-glucanase (2):
LOC110725673 LOC110736307

Class-C endo-1,4-beta-glucanase (4):
AUR62010833 AUR62015220 LOC110701820 LOC110722684

MapMan bin: Cell wall organisation > cellulose > cellulose modification
Identifier: 21.1.3
Parent bin: Cell wall organisation > cellulose
Child terms with annotated genes: Cell wall organisation > cellulose > cellulose modification > class-B endo-1,4-beta-glucanase (2); Cell wall organisation > cellulose > cellulose modification > class-C endo-1,4-beta-glucanase (4)
